One subsystem of EMBL GEMs Pseudomonas hussainii JCM 19513, a genome-scale metabolic model of Pseudomonas hussainii JCM 19513: 54 reactions and 32 genes.
The model file names no subsystems; reactions are grouped by the subsystem or pathway that their identifiers have in BiGG, VMH, KEGG or MetaCyc, so a group may be only a fragment of its pathway.

1. Acyl-CoA dehydrogenase (butanoyl-CoA), EC 1.3.99.3
   Butanoyl-CoA + FAD <=> Crotonoyl-CoA + FADH2  (cytosol)
   Genes: WP_074865067.1 or WP_074866438.1 or WP_074867243.1 or WP_074867371.1 or WP_074867844.1

2. 3-hydroxyacyl-CoA dehydratase (3-hydroxybutanoyl-CoA), EC 4.2.1.55
   (S)-3-Hydroxybutanoyl-CoA <=> Crotonoyl-CoA + H2O  (cytosol)
   Genes: WP_074864137.1 or WP_074866434.1 or WP_074866820.1 or WP_074867594.1

3. Acyl-CoA dehydrogenase (hexanoyl-CoA), EC 1.3.99.3
   FAD + Hexanoyl-CoA (n-C6:0CoA) <=> FADH2 + Trans-Hex-2-enoyl-CoA  (cytosol)
   Genes: WP_074865067.1 or WP_074866438.1 or WP_074867243.1 or WP_074867371.1 or WP_074867844.1

4. 3-hydroxyacyl-CoA dehydratase (3-hydroxyhexanoyl-CoA), EC 4.2.1.74
   (S)-3-Hydroxyhexanoyl-CoA <=> H2O + Trans-Hex-2-enoyl-CoA  (cytosol)
   Genes: WP_074864137.1 or WP_074866434.1 or WP_074866820.1 or WP_074867594.1 or WP_074869602.1

5. Acyl-CoA dehydrogenase (octanoyl-CoA), EC 1.3.99.3
   FAD + Octanoyl-CoA (n-C8:0CoA) <=> FADH2 + Trans-Oct-2-enoyl-CoA  (cytosol)
   Genes: WP_074865067.1 or WP_074866438.1 or WP_074867243.1 or WP_074867371.1 or WP_074867844.1

6. 3-hydroxyacyl-CoA dehydratase (3-hydroxyoctanoyl-CoA), EC 4.2.1.74
   (S)-3-Hydroxyoctanoyl-CoA <=> H2O + Trans-Oct-2-enoyl-CoA  (cytosol)
   Genes: WP_074864137.1 or WP_074866434.1 or WP_074866820.1 or WP_074867594.1 or WP_074869602.1

7. Acyl-CoA dehydrogenase (dodecanoyl-CoA), EC 1.3.99.3
   Dodecanoyl-CoA (n-C12:0CoA) + FAD => Trans-Dodec-2-enoyl-CoA + FADH2  (cytosol)
   Genes: WP_074865067.1 or WP_074866438.1 or WP_074867243.1 or WP_074867371.1 or WP_074867844.1

8. 3-hydroxyacyl-CoA dehydratase (3-hydroxydodecanoyl-CoA), EC 4.2.1.74
   (S)-3-Hydroxydodecanoyl-CoA <=> Trans-Dodec-2-enoyl-CoA + H2O  (cytosol)
   Genes: WP_074864137.1 or WP_074866434.1 or WP_074866820.1 or WP_074867594.1

9. Acyl-CoA dehydrogenase (tetradecanoyl-CoA), EC 1.3.99.3
   FAD + Tetradecanoyl-CoA (n-C14:0CoA) <=> FADH2 + Trans-Tetradec-2-enoyl-CoA  (cytosol)
   Genes: WP_074865067.1 or WP_074866438.1 or WP_074867243.1 or WP_074867371.1 or WP_074867844.1

10. 3-cis-2-trans-enoyl-CoA isomerase, EC 5.3.3.8
   Tetradecenoyl-CoA (n-C14:1CoA) <=> Trans-Tetradec-2-enoyl-CoA  (cytosol)
   Genes: WP_074864137.1 or WP_074866434.1 or WP_074867594.1 or WP_083394365.1

11. 3-hydroxyacyl-CoA dehydratase (3-hydroxytetradecanoyl-CoA), EC 4.2.1.74
   (S)-3-Hydroxytetradecanoyl-CoA <=> H2O + Trans-Tetradec-2-enoyl-CoA  (cytosol)
   Genes: WP_074864137.1 or WP_074866434.1 or WP_074866820.1 or WP_074867594.1 or WP_074869602.1

12. Acyl-CoA dehydrogenase (octadecanoyl-CoA)
   FAD + Stearoyl-CoA (n-C18:0CoA) <=> FADH2 + Trans-Octadec-2-enoyl-CoA  (cytosol)
   Genes: WP_074865067.1 or WP_074866438.1 or WP_074867243.1 or WP_074867371.1 or WP_074867844.1

13. 3-cis-2-trans-enoyl-CoA isomerase, EC 5.3.3.8
   Octadecenoyl-CoA (n-C18:1CoA) <=> Trans-Octadec-2-enoyl-CoA  (cytosol)
   Genes: WP_074864137.1 or WP_074866434.1 or WP_074867594.1 or WP_083394365.1

14. 3-hydroxyacyl-CoA dehydratase (3-hydroxyoctadecanoyl-CoA), EC 4.2.1.134
   (S)-3-Hydroxyoctadecanoyl-CoA <=> H2O + Trans-Octadec-2-enoyl-CoA  (cytosol)
   Genes: WP_074864137.1 or WP_074866434.1 or WP_074867594.1

15. 3-cis-2-trans-enoyl-CoA isomerase, EC 5.3.3.8
   Hexadecenoyl-CoA (n-C16:1CoA) <=> Trans-Hexadec-2-enoyl-CoA  (cytosol)
   Genes: WP_074864137.1 or WP_074866434.1 or WP_074867594.1 or WP_083394365.1

16. Acyl-CoA dehydrogenase (hexadecanoyl-CoA), EC 1.3.99.3
   FAD + Palmitoyl-CoA (n-C16:0CoA) <=> FADH2 + Trans-Hexadec-2-enoyl-CoA  (cytosol)
   Genes: WP_074865067.1 or WP_074866438.1 or WP_074867243.1 or WP_074867371.1 or WP_074867844.1

17. 3-hydroxyacyl-CoA dehydratase (3-hydroxyhexadecanoyl-CoA), EC 4.2.1.74
   (S)-3-Hydroxyhexadecanoyl-CoA <=> H2O + Trans-Hexadec-2-enoyl-CoA  (cytosol)
   Genes: WP_074864137.1 or WP_074866434.1 or WP_074866820.1 or WP_074867594.1 or WP_074869602.1

18. Acetyl-CoA C-acetyltransferase, EC 2.3.1.9
   2 Acetyl-CoA <=> Acetoacetyl-CoA + CoA  (cytosol)
   Genes: WP_071873150.1 or WP_074864146.1 or WP_074864496.1 or WP_074870633.1

19. 3-hydroxyacyl-CoA dehydrogenase (acetoacetyl-CoA), EC 1.1.1.35
   Acetoacetyl-CoA + H+ + NADH <=> (S)-3-Hydroxybutanoyl-CoA + NAD+  (cytosol)
   Genes: WP_074864137.1

20. 3-hydroxyacyl-CoA dehydrogenase (acetoacetyl-CoA), EC 1.1.1.35
   (S)-3-Hydroxybutanoyl-CoA + NAD+ => Acetoacetyl-CoA + H+ + NADH  (cytosol)
   Genes: WP_074864137.1 or WP_074866820.1 or WP_083394365.1

21. 3-ketoacyl-CoA thiolase, EC 2.3.1.9
   Acetoacetyl-CoA + CoA => 2 Acetyl-CoA  (cytosol)
   Genes: WP_071870318.1 or WP_071873150.1 or WP_074867183.1

22. Acetyl-CoA C-acyltransferase (butanoyl-CoA) (r), EC 2.3.1.9
   Acetyl-CoA + Butanoyl-CoA <=> 3-Oxohexanoyl-CoA + CoA  (cytosol)
   Genes: WP_071873150.1 or WP_074864496.1

23. 3-hydroxyacyl-CoA dehydrogenase (3-oxohexanoyl-CoA), EC 1.1.1.35
   3-Oxohexanoyl-CoA + H+ + NADH <=> (S)-3-Hydroxyhexanoyl-CoA + NAD+  (cytosol)
   Genes: WP_074864137.1

24. 3-hydroxyacyl-CoA dehydrogenase (3-oxohexanoyl-CoA), EC 1.1.1.35
   (S)-3-Hydroxyhexanoyl-CoA + NAD+ => 3-Oxohexanoyl-CoA + H+ + NADH  (cytosol)
   Genes: WP_074864137.1 or WP_074866820.1 or WP_083394365.1

25. Acetyl-CoA C-acyltransferase (hexanoyl-CoA) (r), EC 2.3.1.9
   Acetyl-CoA + Hexanoyl-CoA (n-C6:0CoA) <=> 3-Oxooctanoyl-CoA + CoA  (cytosol)
   Genes: WP_071873150.1 or WP_074864496.1

26. 3-hydroxyacyl-CoA dehydrogenase (3-oxooctanoyl-CoA), EC 1.1.1.35
   3-Oxooctanoyl-CoA + H+ + NADH <=> (S)-3-Hydroxyoctanoyl-CoA + NAD+  (cytosol)
   Genes: WP_074864137.1

27. 3-hydroxyacyl-CoA dehydrogenase (3-oxooctanoyl-CoA), EC 1.1.1.35
   (S)-3-Hydroxyoctanoyl-CoA + NAD+ => 3-Oxooctanoyl-CoA + H+ + NADH  (cytosol)
   Genes: WP_074864137.1 or WP_074866820.1 or WP_083394365.1

28. Acetyl-CoA C-acyltransferase (octanoyl-CoA) (r), EC 2.3.1.9
   Acetyl-CoA + Octanoyl-CoA (n-C8:0CoA) <=> 3-Oxodecanoyl-CoA + CoA  (cytosol)
   Genes: WP_071873150.1 or WP_074864496.1

29. 3-hydroxyacyl-CoA dehydrogenase (3-oxodecanoyl-CoA), EC 1.1.1.35
   3-Oxodecanoyl-CoA + H+ + NADH <=> (S)-3-Hydroxydecanoyl-CoA + NAD+  (cytosol)
   Genes: WP_074864137.1

30. 3-hydroxyacyl-CoA dehydratase (3-hydroxydecanoyl-CoA), EC 4.2.1.74
   (S)-3-Hydroxydecanoyl-CoA <=> Trans-Dec-2-enoyl-CoA + H2O  (cytosol)
   Genes: WP_074864137.1 or WP_074866434.1 or WP_074866820.1 or WP_074867594.1 or WP_074869602.1

31. Acyl-CoA dehydrogenase (decanoyl-CoA), EC 1.3.99.3
   Decanoyl-CoA (n-C10:0CoA) + FAD <=> Trans-Dec-2-enoyl-CoA + FADH2  (cytosol)
   Genes: WP_074865067.1 or WP_074866438.1 or WP_074867243.1 or WP_074867371.1 or WP_074867844.1

32. 3-hydroxyacyl-CoA dehydrogenase (3-oxodecanoyl-CoA), EC 1.1.1.35
   (S)-3-Hydroxydecanoyl-CoA + NAD+ => 3-Oxodecanoyl-CoA + H+ + NADH  (cytosol)
   Genes: WP_074864137.1 or WP_074866820.1 or WP_083394365.1

33. Acetyl-CoA C-acyltransferase (dodecanoyl-CoA) (r), EC 2.3.1.9
   Acetyl-CoA + Dodecanoyl-CoA (n-C12:0CoA) <=> 3-Oxotetradecanoyl-CoA + CoA  (cytosol)
   Genes: WP_071873150.1 or WP_074864496.1

34. 3-hydroxyacyl-CoA dehydrogenase (3-oxotetradecanoyl-CoA), EC 1.1.1.35
   3-Oxotetradecanoyl-CoA + H+ + NADH <=> (S)-3-Hydroxytetradecanoyl-CoA + NAD+  (cytosol)
   Genes: WP_074864137.1

35. 3-hydroxyacyl-CoA dehydrogenase (3-oxotetradecanoyl-CoA), EC 1.1.1.35
   (S)-3-Hydroxytetradecanoyl-CoA + NAD+ => 3-Oxotetradecanoyl-CoA + H+ + NADH  (cytosol)
   Genes: WP_074864137.1 or WP_074866820.1 or WP_083394365.1

36. Acetyl-CoA C-acyltransferase (tetradecanoyl-CoA) (r), EC 2.3.1.9
   Acetyl-CoA + Tetradecanoyl-CoA (n-C14:0CoA) <=> 3-Oxohexadecanoyl-CoA + CoA  (cytosol)
   Genes: WP_071873150.1 or WP_074864496.1

37. 3-hydroxyacyl-CoA dehydrogenase (3-oxohexadecanoyl-CoA), EC 1.1.1.35
   3-Oxohexadecanoyl-CoA + H+ + NADH <=> (S)-3-Hydroxyhexadecanoyl-CoA + NAD+  (cytosol)
   Genes: WP_074864137.1

38. 3-hydroxyacyl-CoA dehydrogenase (3-oxohexadecanoyl-CoA), EC 1.1.1.35
   (S)-3-Hydroxyhexadecanoyl-CoA + NAD+ => 3-Oxohexadecanoyl-CoA + H+ + NADH  (cytosol)
   Genes: WP_074864137.1 or WP_074866820.1 or WP_083394365.1

39. Acetyl-CoA acyltransferase (hexadecanoyl-CoA), (r)
   3-Oxooctadecanoyl-CoA + CoA <=> Acetyl-CoA + Palmitoyl-CoA (n-C16:0CoA)  (cytosol)
   Genes: WP_071873150.1 or WP_074864496.1

40. Acetyl-CoA carboxylase, EC 6.4.1.2
   Acetyl-CoA + ATP + Bicarbonate => ADP + H+ + Malonyl-CoA + Phosphate  (cytosol)
   Genes: WP_071870486.1 and WP_074865739.1 and WP_074870259.1 and WP_074870261.1

41. Malonyl-CoA-ACP transacylase, EC 2.3.1.86
   Acyl carrier protein + Malonyl-CoA <=> CoA + Malonyl-[acyl-carrier protein]  (cytosol)
   Genes: WP_074870438.1

42. Fatty acid biosynthesis (n-C12:0)
   Acetoacetyl-ACP + 14 H+ + 4 Malonyl-[acyl-carrier protein] + 10 NADPH => 4 Acyl carrier protein + 4 CO2 + Dodecanoyl-ACP (n-C12:0ACP) + 5 H2O + 10 NADP+  (cytosol)
   Genes: WP_071871312.1 and WP_074863963.1 and WP_074865142.1 and WP_074865172.1

43. Acetyl-CoA ACP transacylase, EC 2.3.1.86
   Acyl carrier protein + Acetyl-CoA <=> Acetyl-ACP + CoA  (cytosol)
   Genes: WP_074864213.1 or WP_074865162.1 or WP_074869761.1 or WP_074870301.1 or (WP_071871718.1 and WP_074870301.1)

44. Beta-ketoacyl-ACP synthase, EC 2.3.1.86
   Acetyl-ACP + H+ + Malonyl-[acyl-carrier protein] => Acyl carrier protein + Acetoacetyl-ACP + CO2  (cytosol)
   Genes: WP_074864213.1 or WP_074865162.1 or WP_074865172.1 or WP_074869761.1 or WP_074870301.1

45. Fatty acid biosynthesis (n-C14:0)
   Acetoacetyl-ACP + 17 H+ + 5 Malonyl-[acyl-carrier protein] + 12 NADPH => 5 Acyl carrier protein + 5 CO2 + 6 H2O + Myristoyl-ACP (n-C14:0ACP) + 12 NADP+  (cytosol)
   Genes: WP_071871312.1 and WP_074863963.1 and WP_074865142.1 and WP_074865172.1

46. Fatty acid biosynthesis (n-C16:0)
   Acetoacetyl-ACP + 20 H+ + 6 Malonyl-[acyl-carrier protein] + 14 NADPH => 6 Acyl carrier protein + 6 CO2 + 7 H2O + 14 NADP+ + Palmitoyl-ACP (n-C16:0ACP)  (cytosol)
   Genes: WP_071871312.1 and WP_074863963.1 and WP_074865142.1 and WP_074865172.1

47. 3-hydroxy-myristoyl-ACP synthesis
   Dodecanoyl-ACP (n-C12:0ACP) + 2 H+ + Malonyl-[acyl-carrier protein] + NADPH => (R)-3-Hydroxytetradecanoyl-[acyl-carrier protein] + Acyl carrier protein + CO2 + NADP+  (cytosol)
   Genes: WP_074863963.1 and WP_074865172.1

48. Beta-ketoacyl-ACP synthase (2), EC 2.3.1.180
   Acetyl-CoA + H+ + Malonyl-[acyl-carrier protein] => Acetoacetyl-ACP + CO2 + CoA  (cytosol)
   Genes: WP_074864213.1 or WP_074865162.1 or WP_074870301.1

49. Malonyl-ACP decarboxylase, EC 4.1.1.87
   H+ + Malonyl-[acyl-carrier protein] => Acetyl-ACP + CO2  (cytosol)
   Genes: WP_074864213.1 or WP_074864217.1 or WP_074865162.1 or WP_074869761.1 or WP_074870301.1

50. Acetyl-CoA C-acyltransferase (decanoyl-CoA) (r), EC 2.3.1.9
   3-Oxododecanoyl-CoA + CoA => Acetyl-CoA + Decanoyl-CoA (n-C10:0CoA)  (cytosol)
   Genes: WP_071873150.1 or WP_074864496.1

51. 3-hydroxyacyl-CoA dehydrogenase (3-oxododecanoyl-CoA), EC 1.1.1.35
   3-Oxododecanoyl-CoA + H+ + NADH <=> (S)-3-Hydroxydodecanoyl-CoA + NAD+  (cytosol)
   Genes: WP_074864137.1

52. 3-hydroxyacyl-CoA dehydrogenase (3-oxododecanoyl-CoA), EC 1.1.1.35
   (S)-3-Hydroxydodecanoyl-CoA + NAD+ => 3-Oxododecanoyl-CoA + H+ + NADH  (cytosol)
   Genes: WP_074864137.1 or WP_074866820.1 or WP_083394365.1

53. 3-hydroxyacyl-CoA dehydrogenase (3-oxooctadecanoyl-CoA), peroxisomal, EC 1.1.1.35
   3-Oxooctadecanoyl-CoA + H+ + NADH <=> (S)-3-Hydroxyoctadecanoyl-CoA + NAD+  (cytosol)
   Genes: WP_074864137.1

54. 3-hydroxyacyl-CoA dehydrogenase (3-oxooctadecanoyl-CoA), EC 1.1.1.35
   (S)-3-Hydroxyoctadecanoyl-CoA + NAD+ => 3-Oxooctadecanoyl-CoA + H+ + NADH  (cytosol)
   Genes: WP_074864137.1 or WP_083394365.1

Genes: WP_071873150.1, WP_074864146.1, WP_074864496.1, WP_074870633.1, WP_071870486.1, WP_074865739.1, WP_074870259.1, WP_074870261.1, WP_074865067.1, WP_074866438.1, WP_074867243.1, WP_074867371.1, WP_074867844.1, WP_074864213.1, WP_074865162.1, WP_074869761.1, WP_074870301.1, WP_071871718.1, WP_071871312.1, WP_074863963.1, WP_074865142.1, WP_074865172.1, WP_074864137.1, WP_074866434.1, WP_074867594.1, WP_083394365.1, WP_074866820.1, WP_074869602.1, WP_071870318.1, WP_074867183.1, WP_074864217.1, WP_074870438.1

Subsystem: Membrane Lipid Metabolism